MapMan bin: Coenzyme metabolism > phylloquinone biosynthesis > isochorismate synthase (ICS)
Species: Musa acuminata
Database: MapMan bin assignment (PLAZA 5.0)
Identifier: 7.14.2
Parent bin: Coenzyme metabolism > phylloquinone biosynthesis

Genes assigned to this bin (1):
- Ma03_g33700
